A KEGG organism pathway
Organism: Leptospira cinconiae (Prokaryotes > Bacteria > Spirochaetota > Leptospira)
The steps and any description are KEGG's general ones. This genome's genes are matched to them by orthology.
Only part of this genome's gene assignments is listed here.

Genes
  ccoN (AB3N61_07135): cytochrome c oxidase cbb3-type subunit I [K00404; EC 7.1.1.9]
  ccoO (AB3N61_07130): cytochrome c oxidase cbb3-type subunit II [K00405]
  AB3N61_11495: protein-glutamate O-methyltransferase CheR [K00575; EC 2.1.1.80]
  AB3N61_13340: acetyl-CoA C-acetyltransferase [K00626; EC 2.3.1.9]
  AB3N61_10065: hypothetical protein [K00990; EC 2.7.7.59]
  glnA (AB3N61_10995): glutamine synthetase [K01915; EC 6.3.1.2]
  dnaA (AB3N61_00005): chromosomal replication initiator protein [K02313]
  whiG (AB3N61_10355): RNA polymerase sigma factor FliA [K02405]
  AB3N61_08750: flagellin [K02406]
  rpoN (AB3N61_08810): RNA polymerase sigma-54 factor [K03092]
  csrA (AB3N61_00545): carbon storage regulator [K03563]
  ddpX (AB3N61_13535): zinc D-Ala-D-Ala dipeptidase [K08641; EC 3.4.13.22]
  AB3N61_04305: TolC family protein [K12340]
  AB3N61_17205: low molecular weight protein-tyrosine-phosphatase [K25307; EC 3.1.3.48]

Name of this pathway: Two-component system - Leptospira cinconiae
KEGG pathway lcin02020
Class: Environmental Information Processing > Signal transduction
